Gut microbiome atlas model msp_1016: Streptomycin biosynthesis
Organism: unclassified Oscillospiraceae (metagenomic species pangenome msp_1016)
3 reactions.
The model file names no subsystems; reactions are grouped by the subsystem or pathway that their identifiers have in BiGG, VMH, KEGG or MetaCyc, so a group may be only a fragment of its pathway.

reaction | equation | compartment | EC | gene rule | PMID
rxn00216: ATP:D-glucose 6-phosphotransferase | ATP + D-Glucose -> ADP + D-glucose-6-phosphate | cytosol | 2.7.1.1, 2.7.1.2 | - | -
rxn00883: 1D-myo-Inositol 3-phosphate phosphahydrolase | H2O + Inositol 3-phosphate -> Phosphate + H+ + L-Inositol | cytosol | 3.1.3.25 | - | -
rxn01675: dTTP:alpha-D-glucose-1-phosphate thymidylyltransferase | Glucose-1-phosphate + TTP <-> PPi + dTDPglucose | cytosol | 2.7.7.24, 2.7.7.33 | - | -